EMBL GEMs Sulfuricella denitrificans skB26: genome-scale metabolic model of Sulfuricella denitrificans skB26
Built automatically with CarveMe from the RefSeq genome (Machado et al. 2018, PMID 30192979).

The model has 1401 reactions, 1053 metabolites and 654 genes. Metabolites by compartment: cytosol 764, periplasm 179, extracellular space 110.
The model file names no subsystems; reactions are grouped by the subsystem or pathway that their identifiers have in BiGG, VMH, KEGG or MetaCyc, so a group may be only a fragment of its pathway.

Subsystems (reactions, genes):
- Glycerophospholipid metabolism: 150, 17
- Cofactor and Prosthetic Group Biosynthesis: 141, 120
- Cell Envelope Biosynthesis: 116, 38
- Exchange and demand reactions: 113, 0
- Transport, Inner Membrane: 109, 28
- Nucleotide Salvage Pathway: 80, 51
- Transport, Outer Membrane Porin: 58, 4
- Alternate Carbon Metabolism: 43, 45
- Transport: 36, 28
- Lipopolysaccharide Biosynthesis / Recycling: 34, 32
- Inorganic Ion Transport and Metabolism: 34, 21
- Membrane Lipid Metabolism: 30, 12
- Murein Recycling: 28, 26
- Purine and Pyrimidine Biosynthesis: 25, 23
- Arginine and proline metabolism: 24, 21
- Glycolysis / Gluconeogenesis: 21, 30
- Transport, Outer Membrane: 19, 10
- Methionine Metabolism: 19, 14
- Tyrosine, Tryptophan, and Phenylalanine Metabolism: 19, 21
- Transport, extracellular: 17, 10
- Valine, leucine, and isoleucine metabolism: 15, 11
- Folate Metabolism: 13, 9
- Threonine and Lysine Metabolism: 13, 14
- Oxidative Phosphorylation: 13, 17
- Cysteine Metabolism: 12, 17
- Murein Biosynthesis: 12, 7
- Citric Acid Cycle: 11, 15
- Nitrogen metabolism: 11, 10
- Pentose phosphate pathway: 11, 10
- PHAs Metabolism: 10, 1
- Histidine metabolism: 10, 13
- 4 hydroxyphenylacetate catabolism: 7, 2
- Pyruvate metabolism: 7, 7
- Reactions with no subsystem: 6, 5
- Alanine and Aspartate Metabolism: 6, 8
- Lysine metabolism: 6, 3
- Fatty Acid Metabolism: 6, 0
- Glycine and Serine Metabolism: 6, 7
- Amino acids and related molecules: 6, 3
- Anaplerotic Reactions: 6, 4
- Methylglyoxal Metabolism: 4, 4
- Vitamins and Cofactor Biosynthesis: 4, 2
- Central Metabolism: 4, 6
- NAD Metabolism: 4, 4
- Nucleotides and nucleic acids: 3, 1
- TCA cycle: 3, 4
- Amino Acid Metabolism: 3, 3
- Nucleotides: 3, 2
- Pyrimidine metabolism: 3, 2
- Polyprenyl Metabolism: 3, 2
- Energy Metabolism: 3, 3
- Glycine, serine, alanine, and threonine metabolism: 3, 2
- Sulfur metabolism: 3, 0
- Purine synthesis: 2, 1
- cyanophycin metabolism: 2, 1
- Purine metabolism: 2, 1
- Folate biosynthesis: 2, 1
- Riboflavin metabolism: 2, 2
- Glutamate metabolism: 2, 3
- Glyoxylate and dicarboxylate metabolism: 2, 4
- Calvin cycle/Pentose phosphate pathway: 2, 1
- Glycine, serine and threonine metabolism: 2, 1
- Membrane bioenergetics: 2, 1
- Biomass and maintenance functions: 2, 3
- Gluconeogenesis: 2, 2
- Respiration: 2, 2
- Aromatic Compound degradation: 2, 1
- Ubiquinone and other terpenoid-quinone biosynthesis: 1, 1
- Aminosugars metabolism: 1, 0
- Thiamine metabolism: 1, 0
- Purine metabolism (De novo): 1, 2
- Stickland Reaction: 1, 1
- Cellulose Metabolism: 1, 0
- Transport, ABC system: 1, 0
- Alternate Carbon and Nitrogen source, Amines and Polyamines Metabolism: 1, 1
- Fatty acid activation: 1, 1
- Fructose and mannose metabolism: 1, 2
- Carbohydrates and related molecules: 1, 1
- Putative Transporters: 1, 0
- Glyoxylate Metabolism: 1, 1
- Butanoate metabolism: 1, 1
- Channel-type facilitator: 1, 4
- Anaplerotic Pathway: 1, 0
- Nucleotide Metabolism: 1, 1
- Photosynthesis: 1, 1
- Other: 1, 0
- Nitrite metabolism: 1, 1
- Aromatic Acid Breakdown: 1, 1
- Alternate Carbon source: 1, 0
- Carbon fixation: 1, 2
- SUCC transport: 1, 1
- Cofactor and Prosthetic Group Metabolism: 1, 4
- Nucleotide interconversion: 1, 0
- Aminosugar metabolism: 1, 1

Biomass reaction Biomass reaction: 0.000215957 10-Formyltetrahydrofolate + 0.497466 L-Alanine + 0.000215957 S-Adenosyl-L-methionine + 0.286451 L-Arginine + 0.233442 L-Asparagine + 0.233442 L-Aspartate + 52.4155 ATP + 0.00504062 Calcium + 0.00504062 Chloride + 0.000557809 Coenzyme A + 9.68419e-05 Co2+ + 0.129292 CTP + 0.000686609 Cu2+ + 0.0886878 L-Cysteine + 0.0253397 DATP + 0.0261638 DCTP + 0.0261638 DGTP + 0.0253397 DTTP + 0.000215957 Flavin adenine dinucleotide oxidized + 0.00650293 Fe2+ + 0.00756142 Fe3+ + 0.254849 L-Glutamine + 0.254849 L-Glutamate + 0.59329 Glycine + 0.208303 GTP + 47.0666 H2O + 0.0917461 L-Histidine + 0.281354 L-Isoleucine + 0.189029 Potassium + 0.436303 L-Leucine + 0.332324 L-Lysine + 0.148832 L-Methionine + 0.00840103 Magnesium + 0.000215957 5,10-Methylenetetrahydrofolate + 0.000669178 Mn2+ + 9.68419e-05 Menaquinol 8 + 0.00177318 Nicotinamide adenine dinucleotide + 0.000432883 Nicotinamide adenine dinucleotide phosphate + 0.179414 L-Phenylalanine + 0.214074 L-Proline + 0.000215957 Pyridoxal 5'-phosphate + 0.000215957 Riboflavin + 0.208977 L-Serine + 0.004201 Sulfate + 0.000215957 5,6,7,8-Tetrahydrofolate + 0.000215957 Thiamine diphosphate + 0.245675 L-Threonine + 0.0550478 L-Tryptophan + 0.133541 L-Tyrosine + 0.0968419 Undecaprenyl-diphospho-N-acetylmuramoyl-(N-acetylglucosamine)-L-ala-D-glu-meso-2,6-diaminopimeloyl-D-ala-D-ala + 0.139553 UTP + 0.409798 L-Valine + 0.000330231 Zinc => 52.2462 ADP + 52.2462 H+ + 52.242 Phosphate + 0.749462 Diphosphate